CDP-diacylglycerol biosynthesis in Anaerotalea alkaliphila

Class: Phospholipid metabolism. Proteins placed by automatic annotation (unreviewed entries).

Sub-pathway: CDP-diacylglycerol from sn-glycerol 3-phosphate
Step 3 of 3: phosphatidate cytidylyltransferase (EC 2.7.7.41). Genes: GXN74_00180 (A0A7X5HT28)
  a 1,2-diacyl-sn-glycero-3-phosphate + CTP + H(+) = a CDP-1,2-diacyl-sn-glycerol + diphosphate [RHEA:16229]
